Glycerophospholipid metabolism in Kibdelosporangium phytohabitans

Class: Membrane lipid metabolism. Proteins placed by automatic annotation (unreviewed entries).

Member: glycerol-3-phosphate dehydrogenase [NAD(P)(+)] (EC 1.1.1.94); glycerol-3-phosphate dehydrogenase (NAD(+)) (EC 1.1.1.8). Genes: gpsA (AOZ06_45215, A0A0N9I9P3)
  sn-glycerol 3-phosphate + NAD(+) = dihydroxyacetone phosphate + NADH + H(+) [RHEA:11092]
  sn-glycerol 3-phosphate + NADP(+) = dihydroxyacetone phosphate + NADPH + H(+) [RHEA:11096]
